A KEGG organism pathway
Organism: Molothrus aeneus (bronzed cowbird) (Eukaryotes > Animals > Birds > Passeriformes)
Projected from a reference pathway through KEGG orthologs, so not all of it need apply to this organism.
Only part of this genome's gene assignments is listed here.

Interactions and regulation (reference wiring, genes placed by orthology)
INS activates IGF1R.
IGF1 activates IGF1R.
Progesterone is linked to AR (relation type not given).
PLK1 activates CPEB2 group (CPEB2, CPEB3, CPEB1, CPEB4) by phosphorylation.
MOS activates MAP2K1 by phosphorylation.
MAP2K1 activates MAPK1 by phosphorylation.
MAPK1 activates RPS6KA3 group (RPS6KA3, RPS6KA2, RPS6KA6, RPS6KA1) by phosphorylation.
CALM2 group (CALM2, CALM1, CALML4, 136557332 [CALM]) activates PPP3CA group (PPP3CA, PPP3CB, PPP3CC, PPP3R1) and CAMK2D group (CAMK2D, CAMK2G, CAMK2A, CAMK2B).
PPP3CA group activates the complex of ANAPC1 group (ANAPC1, ANAPC2, CDC27, ANAPC5, CDC16, ANAPC7, ANAPC10, ANAPC11, CDC26, ANAPC13, ANAPC15, ANAPC16) + CDC20 by dephosphorylation.
The complex of ANAPC1 group + CDC20 inhibits PTTG1 by ubiquitination.
MAD2L1 inhibits ANAPC1 group by phosphorylation.
The complex of CCNE1/CCNE2 + CDK2 inhibits ANAPC1 group by phosphorylation.
The complex of ANAPC1 group + CDC20 inhibits CCNB2 by ubiquitination.
The complex of CDK1 + CCNB2 activates SLK and CPEB2 group by phosphorylation.
SLK activates PLK1 by phosphorylation.
The complex of ANAPC1 group + CDC20 inhibits CCNB2 and PTTG1 by ubiquitination.
SGO1 binds the complex of PPP2R5D group (PPP2R5D, PPP2R5A, PPP2R5E, PPP2R5C) + PPP2R1A/PPP2CB/PPP2CA.

Genes
CDK1 (136559469): cyclin-dependent kinase 1 [K02087; EC 2.7.11.22, 2.7.11.23]
CALM2 (136554510): calmodulin [K02183]
136557332: calmodulin [K02183]
CALM1 (136558094): calmodulin [K02183]
CALML4 (136562359): calmodulin [K02183]
CDK2 (136567835): cyclin-dependent kinase 2 [K02206; EC 2.7.11.22]
MAD2L1 (136556346): mitotic spindle assembly checkpoint protein MAD2 [K02537]
CPEB2 (136555693): cytoplasmic polyadenylation element-binding protein [K02602]
CPEB3 (136559211): cytoplasmic polyadenylation element-binding protein [K02602]
CPEB1 (136562141): cytoplasmic polyadenylation element-binding protein [K02602]
CPEB4 (136563155): cytoplasmic polyadenylation element-binding protein [K02602]
SKP1 (136563082): S-phase kinase-associated protein 1 [K03094]
CUL1 (136560926): cullin 1 [K03347]
ANAPC1 (136554242): anaphase-promoting complex subunit 1 [K03348]
ANAPC2 (136564548): anaphase-promoting complex subunit 2 [K03349]
CDC27 (136567275): anaphase-promoting complex subunit 3 [K03350]
ANAPC5 (136564414): anaphase-promoting complex subunit 5 [K03352]
CDC16 (136553622): anaphase-promoting complex subunit 6 [K03353]
ANAPC7 (136564218): anaphase-promoting complex subunit 7 [K03354]
ANAPC10 (136555382): anaphase-promoting complex subunit 10 [K03357]
ANAPC11 (136566699): anaphase-promoting complex subunit 11 [K03358]
CDC26 (136564759): anaphase-promoting complex subunit 12 [K03359]
BTRC (136559302): F-box and WD-40 domain protein 1/11 [K03362]
FBXW11 (136562986): F-box and WD-40 domain protein 1/11 [K03362]
CDC20 (136560165): cell division cycle 20, cofactor of APC complex [K03363]
PPP2R1A (136570399): serine/threonine-protein phosphatase 2A regulatory subunit A [K03456]
RBX1 (136557164): E3 ubiquitin-protein ligase RBX1 [K03868; EC 2.3.2.32]
PRKACB (136560339): protein kinase A [K04345; EC 2.7.11.11]
PPP3CA (136555481): serine/threonine-protein phosphatase 2B catalytic subunit [K04348; EC 3.1.3.16]
PPP3CB (136559229): serine/threonine-protein phosphatase 2B catalytic subunit [K04348; EC 3.1.3.16]
PPP3CC (136567718): serine/threonine-protein phosphatase 2B catalytic subunit [K04348; EC 3.1.3.16]
MOS (136554647): proto-oncogene serine/threonine-protein kinase mos [K04367; EC 2.7.11.1]
MAP2K1 (136561931): mitogen-activated protein kinase kinase 1 [K04368; EC 2.7.12.2]
MAPK1 (136564195): mitogen-activated protein kinase 1/3 [K04371; EC 2.7.11.24]
RPS6KA3 (136553704): ribosomal protein S6 kinase alpha-1/2/3/6 [K04373; EC 2.7.11.1]
RPS6KA2 (136554611): ribosomal protein S6 kinase alpha-1/2/3/6 [K04373; EC 2.7.11.1]
RPS6KA6 (136562465): ribosomal protein S6 kinase alpha-1/2/3/6 [K04373; EC 2.7.11.1]
RPS6KA1 (136565824): ribosomal protein S6 kinase alpha-1/2/3/6 [K04373; EC 2.7.11.1]
PPP2CB (136556265): serine/threonine-protein phosphatase 2A catalytic subunit [K04382; EC 3.1.3.16]
PPP2CA (136562909): serine/threonine-protein phosphatase 2A catalytic subunit [K04382; EC 3.1.3.16]
MAPK11 (136557093): p38 MAP kinase [K04441; EC 2.7.11.24]
MAPK12 (136557094): p38 MAP kinase [K04441; EC 2.7.11.24]
MAPK13 (136566320): p38 MAP kinase [K04441; EC 2.7.11.24]
MAPK14 (136566321): p38 MAP kinase [K04441; EC 2.7.11.24]
CAMK2D (136556288): calcium/calmodulin-dependent protein kinase (CaM kinase) II [K04515; EC 2.7.11.17]
CAMK2G (136559760): calcium/calmodulin-dependent protein kinase (CaM kinase) II [K04515; EC 2.7.11.17]
CAMK2A (136563176): calcium/calmodulin-dependent protein kinase (CaM kinase) II [K04515; EC 2.7.11.17]
CAMK2B (136567609): calcium/calmodulin-dependent protein kinase (CaM kinase) II [K04515; EC 2.7.11.17]
INS (136558430): insulin [K04526]
ITPR1 (136561783): inositol 1,4,5-triphosphate receptor type 1 [K04958]
ITPR2 (136556372): inositol 1,4,5-triphosphate receptor type 2 [K04959]
IGF1R (136562375): insulin-like growth factor 1 receptor [K05087; EC 2.7.10.1]
IGF1 (136556755): insulin-like growth factor 1 [K05459]
PPP3R1 (136554405): serine/threonine-protein phosphatase 2B regulatory subunit [K06268]
PPP1CB (136554512): serine/threonine-protein phosphatase PP1 catalytic subunit [K06269; EC 3.1.3.16]
PPP1CA (136557548): serine/threonine-protein phosphatase PP1 catalytic subunit [K06269; EC 3.1.3.16]
PPP1CC (136564293): serine/threonine-protein phosphatase PP1 catalytic subunit [K06269; EC 3.1.3.16]
CCNE1 (136561156): G1/S-specific cyclin-E1 [K06626]
CCNE2 (136566243): G1/S-specific cyclin-E1 [K06626]
YWHAE (136565207): 14-3-3 protein epsilon [K06630]
PLK1 (136563589): polo-like kinase 1 [K06631; EC 2.7.11.21]
PTTG1 (136563076): securin [K06635]
SMC1B (136556476): structural maintenance of chromosome 1 [K06636]
SMC1A (136569957): structural maintenance of chromosome 1 [K06636]
SMC3 (136559454): structural maintenance of chromosome 3 (chondroitin sulfate proteoglycan 6) [K06669]
ADCY1 (136553366): adenylate cyclase 1 [K08041; EC 4.6.1.1]
ADCY2 (136562889): adenylate cyclase 2 [K08042; EC 4.6.1.1]
ADCY3 (136555092): adenylate cyclase 3 [K08043; EC 4.6.1.1]
ADCY5 (136559049): adenylate cyclase 5 [K08045; EC 4.6.1.1]
ADCY6 (136567951): adenylate cyclase 6 [K08046; EC 4.6.1.1]
ADCY7 (136561173): adenylate cyclase 7 [K08047; EC 4.6.1.1]
ADCY8 (136567037): adenylate cyclase 8 [K08048; EC 4.6.1.1]
ADCY9 (136563264): adenylate cyclase 9 [K08049; EC 4.6.1.1]
AR (136562483): androgen receptor [K08557]
SPDYA (136554391): speedy [K08694]
SLK (136559788): STE20-like kinase [K08836; EC 2.7.11.1]
SGO1 (136569847): shugoshin-like 1 [K11580]
PPP2R5D (136554303): serine/threonine-protein phosphatase 2A regulatory subunit B' [K11584]
PPP2R5A (136554466): serine/threonine-protein phosphatase 2A regulatory subunit B' [K11584]
PPP2R5E (136557449): serine/threonine-protein phosphatase 2A regulatory subunit B' [K11584]
PPP2R5C (136557489): serine/threonine-protein phosphatase 2A regulatory subunit B' [K11584]
ANAPC13 (136560644): anaphase-promoting complex subunit 13 [K12456]
YWHAQ (136554885): 14-3-3 protein beta/theta/zeta [K16197]
YWHAB (136563731): 14-3-3 protein beta/theta/zeta [K16197]
YWHAZ (136565992): 14-3-3 protein beta/theta/zeta [K16197]
YWHAH (136564187): 14-3-3 protein gamma/eta [K16198]
YWHAG (136565247): 14-3-3 protein gamma/eta [K16198]
CCNB2 (136562341): G2/mitotic-specific cyclin-B2 [K21770]
ANAPC15 (136571525): anaphase-promoting complex subunit 15 [K25228]
ANAPC16 (136559331): anaphase-promoting complex subunit 16 [K25229]

Name of this pathway: Oocyte meiosis - Molothrus aeneus (bronzed cowbird)
KEGG pathway maen04114
Class: Cellular Processes > Cell growth and death

During meiosis, a single round of DNA replication is followed by two rounds of chromosome segregation, called meiosis I and meiosis II. At meiosis I, homologous chromosomes recombine and then segregate to opposite poles, while the sister chromatids segregate from each other at meoisis II. In vertebrates, immature oocytes are arrested at the PI (prophase of meiosis I). The resumption of meiosis is stimulated by progesterone, which carries the oocyte through two consecutive M-phases (MI and MII) to a second arrest at MII. The key activity driving meiotic progression is the MPF (maturation-promoting factor), a heterodimer of CDC2 (cell division cycle 2 kinase) and cyclin B. In PI-arrested oocytes, MPF is initially inactive and is activated by the dual-specificity CDC25C phosphatase as the result of new synthesis of Mos induced by progesterone. MPF activation mediates the transition from the PI arrest to MI. The subsequent decrease in MPF levels, required to exit from MI into interkinesis, is induced by a negative feedback loop, where CDC2 brings about the activation of the APC (anaphase-promoting complex), which mediates destruction of cyclin B. Re-activation of MPF for MII requires re-accumulation of high levels of cyclin B as well as the inactivation of the APC by newly synthesized Emi2 and other components of the CSF (cytostatic factor), such as cyclin E or high levels of Mos. CSF antagonizes the ubiquitin ligase activity of the APC, preventing cyclin B destruction and meiotic exit until fertilization occurs. Fertilization triggers a transient increase in cytosolic free Ca2+, which leads to CSF inactivation and cyclin B destruction through the APC. Then eggs are released from MII into the first embryonic cell cycle.
